# Streptomycin biosynthesis - Corynebacterium uberis
KEGG pathway cuw00521
Organism: Corynebacterium uberis (Prokaryotes > Bacteria > Actinomycetota > Corynebacterium)
Projected from a reference pathway through KEGG orthologs, so not all of it need apply to this organism.
Only part of this genome's gene assignments is listed here.
Class: Metabolism > Biosynthesis of other secondary metabolites

Streptomycin is an aminocyclitol-aminoglycoside antibiotic produced by Streptomyces griseus. Streptomycin consists of aminocyclitol (streptidine), 6-deoxyhexose (streptose), and N-methyl-L-glucosamine moieties, which are formed by independent biosynthetic pathways. All of the moieties are derived from D-glucose. The streptidine moiety is synthesized via myo-inositol, which is then oxidized at C-1 and transaminated to give scyllo-inosamine. After phosphorylation, the compound is transamidinated by arginine. The same procedure is repeated at the C-3 position. The streptose moiety is made from D-glucose via a dTDP-glucose pathway. The exact biosynthetic route for the N-methyl-L-glucosamine moiety is unknown, though the biosynthetic gene cluster have been proposed.

dTDP-L-Rha biosynthesis, Glc-1P => dTDP-L-Rha (module M00793, complete in this genome)
Step 1: D-Glucose 1-phosphate => dTDP-glucose. dTTP + D-Glucose 1-phosphate <=> Diphosphate + dTDP-glucose (R02328, EC 2.7.7.24). Catalysed by glucose-1-phosphate thymidylyltransferase: rfbA (LH390_01455).
Step 2: dTDP-glucose => dTDP-4-oxo-6-deoxy-D-glucose. dTDP-glucose <=> dTDP-4-oxo-6-deoxy-D-glucose + H2O (R06513, EC 4.2.1.46). Catalysed by dTDP-glucose 4,6-dehydratase: rfbB (LH390_01445).
Step 3: dTDP-4-oxo-6-deoxy-D-glucose <=> dTDP-4-dehydro-beta-L-rhamnose (R06514, EC 5.1.3.13). Catalysed by dTDP-4-dehydrorhamnose 3,5-epimerase: rfbC (LH390_01450).
Step 4: dTDP-4-dehydro-beta-L-rhamnose => dTDP-L-rhamnose. dTDP-L-rhamnose + NADP+ <=> dTDP-4-dehydro-beta-L-rhamnose + NADPH + H+ (R02777, EC 1.1.1.133). Catalysed by dTDP-4-dehydrorhamnose reductase: rfbD (LH390_02730).

Further reactions
D-Glucose 6-phosphate <=> 1D-myo-Inositol 3-phosphate (R07324, EC 5.5.1.4). Catalysed by myo-inositol-1-phosphate synthase: LH390_09550.
1D-myo-Inositol 3-phosphate => myo-Inositol. 1D-myo-Inositol 3-phosphate + H2O <=> myo-Inositol + Orthophosphate (R01187, EC 3.1.3.25). Catalysed by myo-inositol-1(or 4)-monophosphatase: LH390_07320.
D-Glucose => D-Glucose 6-phosphate. ATP + D-Glucose <=> ADP + D-Glucose 6-phosphate (R00299, EC 2.7.1.2). Catalysed by glucokinase: LH390_07730, LH390_09835.

Modules complete in this genome
dTDP-L-Rha biosynthesis, Glc-1P => dTDP-L-Rha (M00793)
